7-cyano-7-deazaguanine biosynthesis in Pelagibaculum spongiae

Class: Purine metabolism. Proteins placed by automatic annotation (unreviewed entries).

Member: 6-carboxytetrahydropterin synthase (EC 4.1.2.50). Genes: queD (DC094_21230, A0A2V1GV22)
  7,8-dihydroneopterin 3'-triphosphate + H2O = 6-carboxy-5,6,7,8-tetrahydropterin + triphosphate + acetaldehyde + 2 H(+) [RHEA:27966]
Member: 7-carboxy-7-deazaguanine synthase (EC 4.3.99.3). Genes: queE (DC094_21225, A0A2V1GNL2)
  6-carboxy-5,6,7,8-tetrahydropterin + H(+) = 7-carboxy-7-carbaguanine + NH4(+) [RHEA:27974]
Member: 7-cyano-7-deazaguanine synthase (EC 6.3.4.20). Genes: queC (DC094_21220, A0A2V1GVA1)
  7-carboxy-7-carbaguanine + NH4(+) + 2 ATP = 7-cyano-7-carbaguanine + 2 AMP + 2 diphosphate + 2 H(+) [RHEA:27982]
